Target: Ckap5
Organism: Mus musculus (translated from human by orthology)
Evidence: text mining, prediction, high-throughput screens or automatic expansion of pathway diagrams; not curated as such by hand
Identifier: K3W4R5

Text-mined or predicted regulation:
1. Tp63 (Tumor protein 63) induces transcription of Ckap5 [ExTRI; PMID 16473849]
2. Transcription factors without a cited paper, each regulates transcription of Ckap5: Cebpa, E2f1, Esr1, Ets1, Fos, Gata3, Hnf4a, Tal1, Tfap2c, Znf263 [PAZAR, DoRothEA confidence D]; Ctcf [ARACNe-GTEx, PAZAR, DoRothEA confidence D]; Foxa1 [JASPAR, PAZAR, DoRothEA confidence C]; Foxp1 [HOCOMOCO, ReMap, DoRothEA confidence C]; Glyr1, Mybl2, Snapc4, Tgif2 [ReMap, DoRothEA confidence D]; Nfyb, Sp1 [ENCODE-proximal]